Redox Metabolism in Nocardia donostiensis W9944
Subsystem of EMBL GEMs Nocardia donostiensis W9944, a genome-scale metabolic model of Nocardia donostiensis W9944. It holds 5 reactions and 10 genes.
The model file names no subsystems; reactions are grouped by the subsystem or pathway that their identifiers have in BiGG, VMH, KEGG or MetaCyc, so a group may be only a fragment of its pathway.

- Formaldehyde + H2O + NAD+ → Formate + 2 H+ + NADH in the cytosol. Aldehyde dehydrogenase  formaldehyde  NAD (EC 1.2.1.46), encoded by WP_077116778.1 or WP_077118280.1 or WP_081515021.1 or WP_081515039.1.
- Mycothiol (reduced) + Bimane → 2 H+ + Bimane conjugated mycothiol (mtb) in the cytosol. BMNMSHS, no gene assigned.
- ATP + L-Cysteine + 1D-myo-inositol 2-deoxy-D-glucopyranoside → AMP + 2 H+ + Diphosphate + Cys-1D-myo-inositol 2-deoxy-D-glucopyranoside in the cytosol. Cys-1D-myo-inositol 2-deoxy-D-glucopyranoside synthase, encoded by WP_081513613.1.
- 2 H+ [cytosol] + Menaquinol 8 [cytosol] + 0.5 O2 [cytosol] → H2O [cytosol] + Menaquinone 8 [cytosol] + 2 H+ [extracellular space]. CYTBD2, encoded by WP_077115683.1 and WP_077115684.1 and WP_081512187.1 and WP_081514895.1.
- Formyl-CoA + H2O → CoA + Formate + H+ in the cytosol. Formyl coa hydrolase (EC 3.1.2.10), encoded by WP_077117829.1.

Genes: WP_077116778.1, WP_077118280.1, WP_081515021.1, WP_081515039.1, WP_081513613.1, WP_077115683.1, WP_077115684.1, WP_081512187.1, WP_081514895.1, WP_077117829.1